LPS lipid A biosynthesis in Thermoclostridium stercorarium subsp. stercorarium DSM 8532

Class: Bacterial outer membrane biogenesis. Proteins placed by automatic annotation (unreviewed entries).

Member: UDP-N-acetylglucosamine diphosphorylase (EC 2.7.7.23); glucosamine-1-phosphate N-acetyltransferase (EC 2.3.1.157). Genes: glmU (Cst_c25010, L7VV41)
  N-acetyl-alpha-D-glucosamine 1-phosphate + UTP + H(+) = UDP-N-acetyl-alpha-D-glucosamine + diphosphate [RHEA:13509]
  alpha-D-glucosamine 1-phosphate + acetyl-CoA = N-acetyl-alpha-D-glucosamine 1-phosphate + CoA + H(+) [RHEA:13725]
